FMN biosynthesis in Marinobacter halophilus

Class: Cofactor biosynthesis. Proteins placed by automatic annotation (unreviewed entries).

Sub-pathway: FMN from riboflavin (ATP route)
Step 1 of 1: riboflavin kinase (EC 2.7.1.26); FAD synthase (EC 2.7.7.2). Genes: C7H08_06140 (A0A2T1KHH9)
  riboflavin + ATP = FMN + ADP + H(+) [RHEA:14357]
  FMN + ATP + H(+) = FAD + diphosphate [RHEA:17237]
